Organism: Proteus mirabilis HI4320. Proteins placed by automatic annotation (unreviewed entries).

Sub-pathway: glutathione from L-cysteine and L-glutamate
Step 2 of 2: glutathione synthase (EC 6.3.2.3). Genes: gshB (PMI0340, B4EUS2)
  gamma-L-glutamyl-L-cysteine + glycine + ATP = glutathione + ADP + phosphate + H(+) [RHEA:13557]

Pathway: glutathione biosynthesis (sulfur metabolism) in Proteus mirabilis HI4320.
